One subsystem of EMBL GEMs Leuconostoc fallax KCTC 3537, a genome-scale metabolic model of Leuconostoc fallax KCTC 3537: 13 reactions and 11 genes.
The model file names no subsystems; reactions are grouped by the subsystem or pathway that their identifiers have in BiGG, VMH, KEGG or MetaCyc, so a group may be only a fragment of its pathway.

- N2-Acetyl-L-ornithine + H2O => Acetate + L Ornithine in the cytosol. Acetylornithine deacetylase (EC 3.5.1.14, 3.5.1.16), no gene assigned.
- H2O + N6 Acetyl LL 2 6 diaminopimelate <=> LL-2,6-Diaminoheptanedioate + Acetate in the cytosol. N6 acetyl LL 2 6 diaminoheptanedioate amidohydrolase, encoded by WP_010008274.1.
- Carbamoyl phosphate + L Ornithine <=> L-Citrulline + H+ + Phosphate in the cytosol. Ornithine carbamoyltransferase (EC 2.1.3.3), no gene assigned.
- N2-Acetyl-L-ornithine + L-Glutamate <=> N-Acetyl-L-glutamate + L Ornithine in the cytosol. Ornithine transacetylase (EC 2.3.1.35), encoded by WP_010006756.1.
- Acetyl-CoA + H2O + 2,3,4,5-Tetrahydrodipicolinate => Coenzyme A + N Acetyl L 2 amino 6 oxopimelate in the cytosol. Tetrahydrodipicolinate acetyltransferase (EC 2.3.1.-, 2.3.1.89), encoded by WP_010008275.1.
- L-Glutamate + N Acetyl L 2 amino 6 oxopimelate => 2-Oxoglutarate + N6 Acetyl LL 2 6 diaminopimelate in the cytosol. Acetyl L L diaminopimelate aminotransferase, encoded by WP_010006947.1.
- L-Glutamine + 5-[(5-phospho-1-deoxyribulos-1-ylamino)methylideneamino]-1-(5-phosphoribosyl)imidazole-4-carboxamide => 5-Amino-1-(5-Phospho-D-ribosyl)imidazole-4-carboxamide + D-erythro-1-(Imidazol-4-yl)glycerol 3-phosphate + L-Glutamate + 2 H+ in the cytosol. Imidazole glycerol 3 phosphate synthase (EC 2.4.2.-, 4.1.3.-, 4.3.2.), encoded by WP_010008308.1.
- D-erythro-1-(Imidazol-4-yl)glycerol 3-phosphate + H+ => H2O + 3-(Imidazol-4-yl)-2-oxopropyl phosphate in the cytosol. Imidazoleglycerol phosphate dehydratase (EC 4.2.1.19), encoded by WP_010008304.1.
- L-Glutamate + 3-(Imidazol-4-yl)-2-oxopropyl phosphate => 2-Oxoglutarate + H+ + L-Histidinol phosphate in the cytosol. Histidinol phosphate transaminase (EC 2.6.1.9), encoded by WP_010008305.1 or WP_010008311.1.
- L-Cysteine + H2O => H+ + Hydrogen sulfide + Ammonium + Pyruvate in the cytosol. Tryptophanase  L cysteine (EC 4.4.1.1, 4.4.1.28, 4.4.1.8), encoded by WP_010007926.1.
- L-Aspartate + 2-keto-4-methylthiobutyrate => L-Methionine + Oxaloacetate in the cytosol. 2 keto 4 methylthiobutyrate transamination, encoded by WP_010007161.1.
- Hydrogen peroxide + L-Methionine => H2O + L Methionine S oxide in the cytosol. L methionine S oxide reductase  H2O2, encoded by WP_010007080.1.
- Reduced thioredoxin + L Methionine S oxide => H2O + L-Methionine + Oxidized thioredoxin in the cytosol. L methionine S oxide reductase  trdrd (EC 1.8.4.13, 1.8.4.14), encoded by WP_010007080.1.

Subsystem: Amino acids and related molecules